MapMan bin: Coenzyme metabolism > thiamine pyrophosphate synthesis > hydroxymethylpyrimidine diphosphate synthesis > thiamin monophosphate phosphatase (Th2)
Species: Arabidopsis thaliana
Database: MapMan bin assignment (Mercator4 X4, Ensembl Plants 39)
Identifier: 7.2.1.3
Parent bin: Coenzyme metabolism > thiamine pyrophosphate synthesis > hydroxymethylpyrimidine diphosphate synthesis

Genes assigned to this bin (1):
- AT5G32470 (heme oxygenase-like, multi-helical)
